One subsystem of EMBL GEMs Polaribacter atrinae KACC 17473, a genome-scale metabolic model of Polaribacter atrinae KACC 17473: 31 reactions and 17 genes.
The model file names no subsystems; reactions are grouped by the subsystem or pathway that their identifiers have in BiGG, VMH, KEGG or MetaCyc, so a group may be only a fragment of its pathway.

1. Acetaldehyde reversible transport
   Acetaldehyde [extracellular space] <=> Acetaldehyde [cytosol]
   Genes: none (spontaneous)

2. Alanine-Sodium symporter
   L-Alanine [extracellular space] + Sodium [extracellular space] => L-Alanine [cytosol] + Sodium [cytosol]
   Genes: WP_068450813.1

3. D arabinose reversible transport
   D Arabinose [extracellular space] <=> D Arabinose [cytosol]

4. Choline transport via proton symport
   Choline [extracellular space] + H+ [extracellular space] <=> Choline [cytosol] + H+ [cytosol]
   Genes: WP_068450083.1

5. CO2 transporter via diffusion
   CO2 [extracellular space] <=> CO2 [cytosol]
   Genes: none (spontaneous)

6. Deoxyadenosine transport in via proton symport
   Deoxyadenosine [extracellular space] + H+ [extracellular space] => Deoxyadenosine [cytosol] + H+ [cytosol]
   Genes: WP_068448762.1

7. Deoxycytidine transport in via proton symport
   Deoxycytidine [extracellular space] + H+ [extracellular space] => Deoxycytidine [cytosol] + H+ [cytosol]
   Genes: WP_068448762.1

8. Deoxyuridine transport in via proton symport
   Deoxyuridine [extracellular space] + H+ [extracellular space] => Deoxyuridine [cytosol] + H+ [cytosol]
   Genes: WP_068448762.1

9. Ethanolamine transport via diffusion  extracellular
   Ethanolamine [extracellular space] <=> Ethanolamine [cytosol]

10. L-fucose transport via proton symport
   L-Fucose [extracellular space] + H+ [extracellular space] <=> L-Fucose [cytosol] + H+ [cytosol]
   Genes: WP_068449049.1

11. D-glucose transport in via proton symport
   D-Glucose [extracellular space] + H+ [extracellular space] => D-Glucose [cytosol] + H+ [cytosol]
   Genes: WP_068451999.1

12. Glyceraldehyde facilitated diffusion
   D-Glyceraldehyde [extracellular space] <=> D-Glyceraldehyde [cytosol]
   Genes: WP_068451693.1

13. Glycolate transport via proton symport, reversible
   Glycolate [extracellular space] + H+ [extracellular space] <=> Glycolate [cytosol] + H+ [cytosol]

14. Glycerol transport via channel
   Glycerol [cytosol] <=> Glycerol [extracellular space]
   Genes: WP_068451693.1

15. Glutathione transport
   Reduced glutathione [extracellular space] => Reduced glutathione [cytosol]

16. H2O transport via diffusion
   H2O [extracellular space] <=> H2O [cytosol]
   Genes: none (spontaneous)

17. H2St
   Hydrogen sulfide [extracellular space] <=> Hydrogen sulfide [cytosol]
   Genes: none (spontaneous)

18. Potassium reversible transport  via proton symport
   H+ [extracellular space] + Potassium [extracellular space] => H+ [cytosol] + Potassium [cytosol]
   Genes: WP_068447547.1 or WP_068449778.1 or WP_068451451.1

19. Lactose transport via proton symport
   H+ [extracellular space] + Lactose [extracellular space] <=> H+ [cytosol] + Lactose [cytosol]

20. Sodium proton antiporter  HNA is 11
   Sodium [cytosol] + H+ [extracellular space] => H+ [cytosol] + Sodium [extracellular space]
   Genes: WP_068447353.1 or WP_068448874.1 or WP_068449877.1 or WP_068452853.1

21. Ammonia reversible transport
   Ammonium [extracellular space] <=> Ammonium [cytosol]
   Genes: WP_068448650.1 (can also be spontaneous)

22. NO transport (diffusion)
   Nitric oxide [extracellular space] <=> Nitric oxide [cytosol]

23. O2 transport  diffusion
   O2 [extracellular space] <=> O2 [cytosol]
   Genes: none (spontaneous)

24. Pantothenate reversible transport via proton symport
   H+ [extracellular space] + (R)-Pantothenate [extracellular space] <=> H+ [cytosol] + (R)-Pantothenate [cytosol]
   Genes: WP_068452015.1

25. Pantothenate sodium symporter
   Sodium [extracellular space] + (R)-Pantothenate [extracellular space] <=> Sodium [cytosol] + (R)-Pantothenate [cytosol]
   Genes: WP_068451929.1

26. L proline reversible transport via proton symport
   H+ [extracellular space] + L-Proline [extracellular space] <=> H+ [cytosol] + L-Proline [cytosol]
   Genes: WP_068452015.1

27. Putrescine/ornithine antiporter
   Ornithine [cytosol] + Putrescine [extracellular space] <=> Putrescine [cytosol] + Ornithine [extracellular space]
   Genes: WP_068452916.1

28. Pyridoxine transport via diffusion
   Pyridoxine [extracellular space] <=> Pyridoxine [cytosol]

29. Urea transport via facilitate diffusion
   Urea [extracellular space] <=> Urea [cytosol]
   Genes: WP_068451693.1

30. Uridine transport in via proton symport
   H+ [extracellular space] + Uridine [extracellular space] => H+ [cytosol] + Uridine [cytosol]
   Genes: WP_068448762.1

31. Xanthine reversible transport
   Xanthine [extracellular space] <=> Xanthine [cytosol]

Genes: WP_068450813.1, WP_068450083.1, WP_068448762.1, WP_068449049.1, WP_068451999.1, WP_068451693.1, WP_068447547.1, WP_068449778.1, WP_068451451.1, WP_068447353.1, WP_068448874.1, WP_068449877.1, WP_068452853.1, WP_068448650.1, WP_068452015.1, WP_068451929.1, WP_068452916.1

Subsystem: Transport, extracellular